Pentose phosphate pathway in Virgibacillus dokdonensis Marseille P2545
Subsystem of EMBL GEMs Virgibacillus dokdonensis Marseille P2545, a genome-scale metabolic model of Virgibacillus dokdonensis Marseille P2545. It holds 11 reactions and 12 genes.
The model file names no subsystems; reactions are grouped by the subsystem or pathway that their identifiers have in BiGG, VMH, KEGG or MetaCyc, so a group may be only a fragment of its pathway.

1. 2-dehydro-3-deoxy-phosphogluconate aldolase, EC 4.1.2.55
   2-Dehydro-3-deoxy-D-gluconate 6-phosphate => Glyceraldehyde 3-phosphate + Pyruvate  (cytosol)
   Genes: WP_077702220.1

2. Transaldolase, EC 2.2.1.2
   Glyceraldehyde 3-phosphate + Sedoheptulose 7-phosphate <=> D-Erythrose 4-phosphate + D-Fructose 6-phosphate  (cytosol)
   Genes: WP_077706433.1

3. Sedoheptulose 1,7-bisphosphate D-glyceraldehyde-3-phosphate-lyase, EC 4.1.2.13
   Sedoheptulose 1,7-bisphosphate <=> Dihydroxyacetone phosphate + D-Erythrose 4-phosphate  (cytosol)
   Genes: WP_077702392.1

4. Transketolase, EC 2.2.1.1
   D-Erythrose 4-phosphate + D-Xylulose 5-phosphate <=> D-Fructose 6-phosphate + Glyceraldehyde 3-phosphate  (cytosol)
   Genes: WP_077703854.1

5. Transketolase, EC 2.2.1.1
   Alpha-D-Ribose 5-phosphate + D-Xylulose 5-phosphate <=> Glyceraldehyde 3-phosphate + Sedoheptulose 7-phosphate  (cytosol)
   Genes: WP_077703854.1

6. Glucose 6-phosphate dehydrogenase, EC 1.1.1.49
   D-Glucose 6-phosphate + Nicotinamide adenine dinucleotide phosphate <=> 6-phospho-D-glucono-1,5-lactone + H+ + Nicotinamide adenine dinucleotide phosphate - reduced  (cytosol)
   Genes: WP_077706387.1

7. 6-phosphogluconolactonase, EC 3.1.1.31
   6-phospho-D-glucono-1,5-lactone + H2O => 6-Phospho-D-gluconate + H+  (cytosol)
   Genes: WP_077702881.1

8. Phosphogluconate dehydrogenase, EC 1.1.1.44
   6-Phospho-D-gluconate + Nicotinamide adenine dinucleotide phosphate => CO2 + Nicotinamide adenine dinucleotide phosphate - reduced + D-Ribulose 5-phosphate  (cytosol)
   Genes: WP_077702286.1 or WP_077706369.1

9. Ribulose 5-phosphate 3-epimerase, EC 5.1.3.1
   D-Ribulose 5-phosphate <=> D-Xylulose 5-phosphate  (cytosol)
   Genes: WP_077704222.1

10. Ribose-5-phosphate isomerase, EC 5.3.1.6
   Alpha-D-Ribose 5-phosphate <=> D-Ribulose 5-phosphate  (cytosol)
   Genes: WP_077702221.1 or WP_077706419.1

11. Glucose 6 phosphate isomerase, EC 5.3.1.9
   D-Glucose 6-phosphate <=> Beta D glucose 6 phosphate  (cytosol)
   Genes: WP_077703195.1

Genes: WP_077702220.1, WP_077702392.1, WP_077706387.1, WP_077703195.1, WP_077702286.1, WP_077706369.1, WP_077702881.1, WP_077704222.1, WP_077702221.1, WP_077706419.1, WP_077706433.1, WP_077703854.1